AMP biosynthesis via de novo pathway in Helicobacter felis ATCC 49179

Class: Purine metabolism. Proteins placed by automatic annotation (unreviewed entries).

Sub-pathway: AMP from IMP
Step 1 of 2: adenylosuccinate synthase (EC 6.3.4.4). Genes: purA (Hfelis_14950, E7AAW7)
  IMP + L-aspartate + GTP = N(6)-(1,2-dicarboxyethyl)-AMP + GDP + phosphate + 2 H(+) [RHEA:15753]
Step 2 of 2: adenylosuccinate lyase (EC 4.3.2.2). Genes: purB (Hfelis_07830, E7ABI8)
  N(6)-(1,2-dicarboxyethyl)-AMP = fumarate + AMP [RHEA:16853]
  (2S)-2-[5-amino-1-(5-phospho-beta-D-ribosyl)imidazole-4-carboxamido]succinate = 5-amino-1-(5-phospho-beta-D-ribosyl)imidazole-4-carboxamide + fumarate [RHEA:23920]
